Peptidoglycan biosynthesis - Lentilactobacillus kefiri
KEGG pathway lkf00550
Organism: Lentilactobacillus kefiri (Prokaryotes > Bacteria > Bacilli > Lentilactobacillus)
Projected from a reference pathway through KEGG orthologs, so not all of it need apply to this organism.
Class: Metabolism > Glycan biosynthesis and metabolism

Peptidoglycan is a macromolecule made of long aminosugar strands cross-linked by short peptides. It forms the cell wall in bacteria surrounding the cytoplasmic membrane. The glycan strands are typically comprised of repeating N-acetylglucosamine (GlcNAc) and N-acetylmuramic acid (MurNAc) disaccharides. Each MurNAc is linked to a peptide of three to five amino acid residues. Disaccharide subunits are first assembled on the cytoplasmic side of the bacterial membrane on a polyisoprenoid anchor (lipid I and II). Polymerization of disaccharide subunits by transglycosylases and cross-linking of glycan strands by transpeptidases occur on the other side of the membrane. Bacterial cell wall biosynthesis inhibitors form a major class of antibiotics.

Reactions:
* UDP-N-acetyl-alpha-D-glucosamine => UDP-N-acetyl-3-(1-carboxyvinyl)-D-glucosamine. Phosphoenolpyruvate + UDP-N-acetyl-alpha-D-glucosamine <=> UDP-N-acetyl-3-(1-carboxyvinyl)-D-glucosamine + Orthophosphate (R00660, EC 2.5.1.7). Catalysed by UDP-N-acetylglucosamine 1-carboxyvinyltransferase: DNL43_00340, murA (DNL43_08815).
* UDP-N-acetyl-3-(1-carboxyvinyl)-D-glucosamine => UDP-N-acetylmuramate. UDP-N-acetylmuramate + NAD+ <=> UDP-N-acetyl-3-(1-carboxyvinyl)-D-glucosamine + NADH + H+ (R03191, EC 1.3.1.98). Catalysed by UDP-N-acetylmuramate dehydrogenase: murB (DNL43_11010).
* UDP-N-acetylmuramate => UDP-N-acetylmuramoyl-L-alanine. ATP + UDP-N-acetylmuramate + L-Alanine <=> ADP + Orthophosphate + UDP-N-acetylmuramoyl-L-alanine (R03193, EC 6.3.2.8). Catalysed by UDP-N-acetylmuramate--alanine ligase: DNL43_10550.
* UDP-N-acetylmuramoyl-L-alanine => UDP-N-acetylmuramoyl-L-alanyl-D-glutamate. ATP + UDP-N-acetylmuramoyl-L-alanine + D-Glutamate <=> ADP + Orthophosphate + UDP-N-acetylmuramoyl-L-alanyl-D-glutamate (R02783, EC 6.3.2.9). Catalysed by UDP-N-acetylmuramoylalanine--D-glutamate ligase: DNL43_01765.
* UDP-N-acetylmuramoyl-L-alanyl-gamma-D-glutamyl-L-lysine + D-Alanyl-D-alanine => UDPMurNAc(oyl-L-Ala-D-gamma-Glu-L-Lys-D-Ala-D-Ala). ATP + UDP-N-acetylmuramoyl-L-alanyl-gamma-D-glutamyl-L-lysine + D-Alanyl-D-alanine <=> ADP + Orthophosphate + UDPMurNAc(oyl-L-Ala-D-gamma-Glu-L-Lys-D-Ala-D-Ala) (R04573, EC 6.3.2.10). Catalysed by UDP-N-acetylmuramoyl-tripeptide--D-alanyl-D-alanine ligase: DNL43_00310.
* UDPMurNAc(oyl-L-Ala-D-gamma-Glu-L-Lys-D-Ala-D-Ala) + di-trans,poly-cis-Undecaprenyl phosphate => MurAc(oyl-L-Ala-D-gamma-Glu-L-Lys-D-Ala-D-Ala)-diphospho-undecaprenol. UDPMurNAc(oyl-L-Ala-D-gamma-Glu-L-Lys-D-Ala-D-Ala) + di-trans,poly-cis-Undecaprenyl phosphate <=> UMP + MurAc(oyl-L-Ala-D-gamma-Glu-L-Lys-D-Ala-D-Ala)-diphospho-undecaprenol (R05629, EC 2.7.8.13). Catalysed by phospho-N-acetylmuramoyl-pentapeptide-transferase: DNL43_01770.
* MurAc(oyl-L-Ala-D-gamma-Glu-L-Lys-D-Ala-D-Ala)-diphospho-undecaprenol => Undecaprenyl-diphospho-N-acetylmuramoyl-(N-acetylglucosamine)-L-alanyl-gamma-D-glutamyl-L-lysyl-D-alanyl-D-alanine. MurAc(oyl-L-Ala-D-gamma-Glu-L-Lys-D-Ala-D-Ala)-diphospho-undecaprenol + UDP-N-acetyl-alpha-D-glucosamine <=> Undecaprenyl-diphospho-N-acetylmuramoyl-(N-acetylglucosamine)-L-alanyl-gamma-D-glutamyl-L-lysyl-D-alanyl-D-alanine + UDP (R05662, EC 2.4.1.227). Catalysed by UDP-N-acetylglucosamine--N-acetylmuramyl-(pentapeptide) pyrophosphoryl-undecaprenol N-acetylglucosamine transferase: murG (DNL43_01760).
* Undecaprenyl-diphospho-N-acetylmuramoyl-(N-acetylglucosamine)-L-alanyl-gamma-D-glutamyl-L-lysyl-D-alanyl-D-alanine => Undecaprenyl-diphospho-N-acetylmuramoyl-(N-acetylglucosamine)-L-alanyl-D-isoglutaminyl-L-lysyl-D-alanyl-D-alanine. ATP + Undecaprenyl-diphospho-N-acetylmuramoyl-(N-acetylglucosamine)-L-alanyl-gamma-D-glutamyl-L-lysyl-D-alanyl-D-alanine + Ammonia <=> ADP + Orthophosphate + Undecaprenyl-diphospho-N-acetylmuramoyl-(N-acetylglucosamine)-L-alanyl-D-isoglutaminyl-L-lysyl-D-alanyl-D-alanine (R05030, EC 6.3.5.13). Catalysed by lipid II isoglutaminyl synthase (glutamine-hydrolysing): DNL43_08730; lipid II isoglutaminyl synthase (glutamine-hydrolysing): DNL43_08735.
* UDP-N-acetylmuramoyl-L-alanyl-D-glutamate => UDP-N-acetylmuramoyl-L-alanyl-gamma-D-glutamyl-meso-2,6-diaminopimelate. ATP + UDP-N-acetylmuramoyl-L-alanyl-D-glutamate + meso-2,6-Diaminoheptanedioate <=> ADP + Orthophosphate + UDP-N-acetylmuramoyl-L-alanyl-gamma-D-glutamyl-meso-2,6-diaminopimelate (R02788, EC 6.3.2.13). Catalysed by UDP-N-acetylmuramoyl-L-alanyl-D-glutamate--2,6-diaminopimelate ligase: DNL43_10655.
* UDP-N-acetylmuramoyl-L-alanyl-gamma-D-glutamyl-meso-2,6-diaminopimelate + D-Alanyl-D-alanine => UDP-N-acetylmuramoyl-L-alanyl-D-glutamyl-6-carboxy-L-lysyl-D-alanyl-D-alanine. ATP + UDP-N-acetylmuramoyl-L-alanyl-gamma-D-glutamyl-meso-2,6-diaminopimelate + D-Alanyl-D-alanine <=> ADP + Orthophosphate + UDP-N-acetylmuramoyl-L-alanyl-D-glutamyl-6-carboxy-L-lysyl-D-alanyl-D-alanine (R04617, EC 6.3.2.10). Catalysed by UDP-N-acetylmuramoyl-tripeptide--D-alanyl-D-alanine ligase: DNL43_00310.
* UDP-N-acetylmuramoyl-L-alanyl-D-glutamyl-6-carboxy-L-lysyl-D-alanyl-D-alanine + di-trans,poly-cis-Undecaprenyl phosphate => Undecaprenyl-diphospho-N-acetylmuramoyl-L-alanyl-D-glutamyl-meso-2,6-diaminopimeloyl-D-alanyl-D-alanine. UDP-N-acetylmuramoyl-L-alanyl-D-glutamyl-6-carboxy-L-lysyl-D-alanyl-D-alanine + di-trans,poly-cis-Undecaprenyl phosphate <=> UMP + Undecaprenyl-diphospho-N-acetylmuramoyl-L-alanyl-D-glutamyl-meso-2,6-diaminopimeloyl-D-alanyl-D-alanine (R05630, EC 2.7.8.13). Catalysed by phospho-N-acetylmuramoyl-pentapeptide-transferase: DNL43_01770.
* Undecaprenyl-diphospho-N-acetylmuramoyl-L-alanyl-D-glutamyl-meso-2,6-diaminopimeloyl-D-alanyl-D-alanine => Undecaprenyl-diphospho-N-acetylmuramoyl-(N-acetylglucosamine)-L-alanyl-D-glutamyl-meso-2,6-diaminopimeloyl-D-alanyl-D-alanine. Undecaprenyl-diphospho-N-acetylmuramoyl-L-alanyl-D-glutamyl-meso-2,6-diaminopimeloyl-D-alanyl-D-alanine + UDP-N-acetyl-alpha-D-glucosamine <=> Undecaprenyl-diphospho-N-acetylmuramoyl-(N-acetylglucosamine)-L-alanyl-D-glutamyl-meso-2,6-diaminopimeloyl-D-alanyl-D-alanine + UDP (R05032, EC 2.4.1.227). Catalysed by UDP-N-acetylglucosamine--N-acetylmuramyl-(pentapeptide) pyrophosphoryl-undecaprenol N-acetylglucosamine transferase: murG.
* UDP-N-acetyl-3-(1-carboxyvinyl)-D-glucosamine => UDP-N-acetylmuramate. UDP-N-acetylmuramate + NADP+ <=> UDP-N-acetyl-3-(1-carboxyvinyl)-D-glucosamine + NADPH + H+ (R03192, EC 1.3.1.98). Catalysed by UDP-N-acetylmuramate dehydrogenase: murB.
* D-Alanine <=> D-Alanyl-D-alanine. ATP + 2 D-Alanine <=> ADP + Orthophosphate + D-Alanyl-D-alanine (R01150, EC 6.3.2.4). Catalysed by D-alanine-D-alanine ligase: DNL43_08890.
* di-trans,poly-cis-Undecaprenol => di-trans,poly-cis-Undecaprenyl phosphate. ATP + di-trans,poly-cis-Undecaprenol <=> ADP + di-trans,poly-cis-Undecaprenyl phosphate (R05626, EC 2.7.1.66). Catalysed by undecaprenol kinase: DNL43_09570.
* trans,trans-Farnesyl diphosphate => di-trans,poly-cis-Undecaprenyl diphosphate. trans,trans-Farnesyl diphosphate + 8 Isopentenyl diphosphate <=> di-trans,poly-cis-Undecaprenyl diphosphate + 8 Diphosphate (R06447, EC 2.5.1.31). Catalysed by undecaprenyl diphosphate synthase: DNL43_09375.
* di-trans,poly-cis-Undecaprenyl diphosphate => di-trans,poly-cis-Undecaprenyl phosphate. di-trans,poly-cis-Undecaprenyl diphosphate + H2O <=> di-trans,poly-cis-Undecaprenyl phosphate + Orthophosphate (R05627, EC 3.6.1.27). Catalysed by undecaprenyl-diphosphatase: DNL43_04655; undecaprenyl-diphosphatase: DNL43_10830.

Other genes on the map:
* DNL43_09860: penicillin-binding protein [K05366; EC 2.4.99.28, 3.4.16.4]
* DNL43_10625: PBP1A family penicillin-binding protein [K12555; EC 2.4.99.28, 3.4.16.4]
* DNL43_01775: PASTA domain-containing protein [K08724]
* DNL43_10350: penicillin-binding protein 2 [K21465]
* DNL43_02155: D-alanyl-D-alanine carboxypeptidase [K07258; EC 3.4.16.4]
* DNL43_02355: D-alanyl-D-alanine carboxypeptidase [K07258; EC 3.4.16.4]
* DNL43_03110: D-alanyl-D-alanine carboxypeptidase [K07258; EC 3.4.16.4]

Compounds on the reference map, across all species:
UDP-N-acetyl-alpha-D-glucosamine; D-Alanine; trans,trans-Farnesyl diphosphate; UDP-N-acetylmuramoyl-L-alanyl-D-glutamate; D-Alanyl-D-alanine; UDP-N-acetylmuramate; UDP-N-acetylmuramoyl-L-alanine; di-trans,poly-cis-Undecaprenyl diphosphate; UDP-N-acetyl-3-(1-carboxyvinyl)-D-glucosamine; UDPMurNAc(oyl-L-Ala-D-gamma-Glu-L-Lys-D-Ala-D-Ala); MurAc(oyl-L-Ala-D-gamma-Glu-L-Lys-D-Ala-D-Ala)-diphospho-undecaprenol; UDP-N-acetylmuramoyl-L-alanyl-gamma-D-glutamyl-meso-2,6-diaminopimelate; UDP-N-acetylmuramoyl-L-alanyl-D-glutamyl-6-carboxy-L-lysyl-D-alanyl-D-alanine; UDP-N-acetylmuramoyl-L-alanyl-gamma-D-glutamyl-L-lysine; Undecaprenyl-diphospho-N-acetylmuramoyl-(N-acetylglucosamine)-L-alanyl-gamma-D-glutamyl-L-lysyl-D-alanyl-D-alanine; Undecaprenyl-diphospho-N-acetylmuramoyl-(N-acetylglucosamine)-L-alanyl-D-isoglutaminyl-L-lysyl-D-alanyl-D-alanine; Undecaprenyl-diphospho-N-acetylmuramoyl-(N-acetylglucosamine)-L-alanyl-D-isoglutaminyl-L-lysyl-(glycyl)5-D-alanyl-D-alanine; Crosslinked peptidoglycan; Undecaprenyl-diphospho-N-acetylmuramoyl-L-alanyl-D-glutamyl-meso-2,6-diaminopimeloyl-D-alanyl-D-alanine; Undecaprenyl-diphospho-N-acetylmuramoyl-(N-acetylglucosamine)-L-alanyl-D-glutamyl-meso-2,6-diaminopimeloyl-D-alanyl-D-alanine; Undecaprenyl-diphospho-N-acetylmuramoyl-(N-acetylglucosamine)-L-alanyl-D-isoglutaminyl-L-lysyl-(glycyl)-D-alanyl-D-alanine; Undecaprenyl-diphospho-N-acetylmuramoyl-(N-acetylglucosamine)-L-alanyl-D-isoglutaminyl-L-lysyl-(glycyl)3-D-alanyl-D-alanine; Undecaprenyl-diphospho-N-acetylmuramoyl-(N-acetylglucosamine)-L-alanyl-gamma-D-glutamyl-L-lysyl-(L-alanyl-L-alanyl)-D-alanyl-D-alanine; Undecaprenyl-diphospho-N-acetylmuramoyl-(N-acetylglucosamine)-L-alanyl-gamma-D-glutamyl-L-lysyl-(L-alanyl)-D-alanyl-D-alanine; di-trans,poly-cis-Undecaprenyl phosphate; di-trans,poly-cis-Undecaprenol; UDP-N-acetyl-alpha-D-muramoyl-L-alanyl-L-glutamate

Related pathways:
* D-Amino acid metabolism; Amino sugar and nucleotide sugar metabolism; Terpenoid backbone biosynthesis
